Photosynthesis > photophosphorylation > cytochrome b6/f complex > assembly
Galdieria sulphuraria, MapMan bin assignment (Mercator4 X4, Ensembl Plants 39)

Identifier: 1.1.2.9
Parent bin: Photosynthesis > photophosphorylation > cytochrome b6/f complex
Child terms with annotated genes: Photosynthesis > photophosphorylation > cytochrome b6/f complex > assembly > CCB cytochrome b6 maturation system (system IV) (2); Photosynthesis > photophosphorylation > cytochrome b6/f complex > assembly > CCS cytochrome f/c6 maturation system (system II) (2); Photosynthesis > photophosphorylation > cytochrome b6/f complex > assembly > DAC factor (1)

Photosynthesis > photophosphorylation > cytochrome b6/f complex > assembly > CCB cytochrome b6 maturation system (system IV) (2):
Gasu_34020, Gasu_32990

Photosynthesis > photophosphorylation > cytochrome b6/f complex > assembly > CCS cytochrome f/c6 maturation system (system II) (2):
Gasu_40070 Gasu_40110

Photosynthesis > photophosphorylation > cytochrome b6/f complex > assembly > DAC factor (1):
Gasu_29290
